Regulon: Brast01G193300 targets
Species: Brachypodium stacei
Database: PlantRegMap
Method: promoter scan with the factor's binding motif, no further support

Genes with the motif in their promoter (457):
Brast01G004400 Brast01G008200 Brast01G010300 Brast01G035000 Brast01G037600 Brast01G043300 Brast01G053700 Brast01G058400 Brast01G079700 Brast01G083600 Brast01G093800 Brast01G099000 Brast01G109300 Brast01G109600 Brast01G122100 Brast01G132400 Brast01G133800 Brast01G135700 Brast01G137400 Brast01G137500 Brast01G137900 Brast01G151200 Brast01G156000 Brast01G171600 Brast01G174300
Brast01G176500 Brast01G181700 Brast01G186500 Brast01G188400 Brast01G228100 Brast01G230600 Brast01G239500 Brast01G242400 Brast01G243300 Brast01G246700 Brast01G249500 Brast01G257000 Brast01G283300 Brast01G301300 Brast01G303800 Brast01G309900 Brast01G310900 Brast01G312600 Brast01G320900 Brast01G324200 Brast01G332100 Brast01G332400 Brast01G333500 Brast01G338200 Brast01G343000
Brast01G345300 Brast01G345400 Brast01G355600 Brast01G367200 Brast01G372900 Brast01G373400 Brast01G375300 Brast01G390200 Brast01G400200 Brast01G412700 Brast02G001700 Brast02G006300 Brast02G010100 Brast02G017000 Brast02G017600 Brast02G017900 Brast02G037200 Brast02G039800 Brast02G041700 Brast02G048400 Brast02G049600 Brast02G059000 Brast02G060600 Brast02G072500 Brast02G077100
Brast02G086900 Brast02G108000 Brast02G116500 Brast02G119200 Brast02G119700 Brast02G131500 Brast02G133800 Brast02G134400 Brast02G152900 Brast02G153200 Brast02G169900 Brast02G182600 Brast02G197400 Brast02G205900 Brast02G213000 Brast02G219100 Brast02G225900 Brast02G235000 Brast02G245400 Brast02G245500 Brast02G250800 Brast02G252200 Brast02G253000 Brast02G253300 Brast02G257800
Brast02G258600 Brast02G260200 Brast02G262300 Brast02G266100 Brast02G271400 Brast02G275500 Brast02G275700 Brast02G278800 Brast02G289900 Brast02G297700 Brast02G297900 Brast02G309900 Brast02G319000 Brast02G321200 Brast02G327000 Brast02G339100 Brast02G348100 Brast02G362200 Brast02G369300 Brast02G369600 Brast02G387600 Brast03G005500 Brast03G017700 Brast03G023000 Brast03G027700
Brast03G043300 Brast03G044100 Brast03G055900 Brast03G059200 Brast03G061800 Brast03G067100 Brast03G093800 Brast03G102300 Brast03G107200 Brast03G110700 Brast03G128700 Brast03G134100 Brast03G134600 Brast03G135400 Brast03G138500 Brast03G165500 Brast03G166400 Brast03G173100 Brast03G174100 Brast03G184200 Brast03G186900 Brast03G190800 Brast03G197200 Brast03G198500 Brast03G213300
Brast03G222100 Brast03G228200 Brast03G251800 Brast03G255800 Brast03G270700 Brast03G272800 Brast03G290100 Brast03G292500 Brast03G292600 Brast03G295300 Brast03G297300 Brast03G300000 Brast03G302900 Brast03G304300 Brast03G306800 Brast03G306900 Brast03G312800 Brast04G003200 Brast04G003800 Brast04G004100 Brast04G013200 Brast04G018600 Brast04G021600 Brast04G023100 Brast04G031700
Brast04G045200 Brast04G057900 Brast04G067300 Brast04G071200 Brast04G084000 Brast04G123100 Brast04G123300 Brast04G128200 Brast04G132400 Brast04G135800 Brast04G137500 Brast04G151600 Brast04G157400 Brast04G160500 Brast04G166800 Brast04G167000 Brast04G169900 Brast04G172300 Brast04G180600 Brast04G195400 Brast04G198000 Brast04G204800 Brast04G212800 Brast04G219400 Brast04G234500
Brast04G256700 Brast04G261200 Brast04G264000 Brast04G266100 Brast04G281300 Brast04G290700 Brast04G291500 Brast04G296800 Brast04G300500 Brast04G306200 Brast04G308800 Brast04G309100 Brast04G312700 Brast04G313000 Brast04G313100 Brast04G318700 Brast04G319600 Brast04G323800 Brast04G328700 Brast05G001200 Brast05G002200 Brast05G008600 Brast05G011600 Brast05G022100 Brast05G022900
Brast05G026600 Brast05G028000 Brast05G028800 Brast05G048000 Brast05G053200 Brast05G053500 Brast05G055400 Brast05G055500 Brast05G086400 Brast05G090300 Brast05G092600 Brast05G094300 Brast05G104300 Brast05G110700 Brast05G116700 Brast05G118400 Brast05G134400 Brast05G135100 Brast05G137200 Brast05G153300 Brast05G158900 Brast05G160900 Brast05G167200 Brast05G180800 Brast05G200100
Brast05G205300 Brast05G217400 Brast05G217500 Brast05G218000 Brast05G231200 Brast05G243400 Brast05G243700 Brast05G258100 Brast05G264900 Brast05G265800 Brast05G265900 Brast05G267500 Brast05G268800 Brast05G271300 Brast05G271700 Brast05G288400 Brast05G297900 Brast05G298200 Brast05G301600 Brast06G004500 Brast06G009300 Brast06G014800 Brast06G015400 Brast06G015500 Brast06G019300
Brast06G019700 Brast06G023000 Brast06G038200 Brast06G039800 Brast06G040500 Brast06G045000 Brast06G047000 Brast06G063700 Brast06G064500 Brast06G068300 Brast06G073100 Brast06G073400 Brast06G076800 Brast06G078700 Brast06G079500 Brast06G082800 Brast06G084200 Brast06G088700 Brast06G089500 Brast06G093200 Brast06G097600 Brast06G115300 Brast06G123100 Brast06G123200 Brast06G126100
Brast06G126200 Brast06G148700 Brast06G158200 Brast06G164500 Brast06G173900 Brast06G182700 Brast06G184100 Brast06G205900 Brast06G207900 Brast06G215800 Brast06G224200 Brast07G003100 Brast07G003200 Brast07G006000 Brast07G008200 Brast07G008300 Brast07G009600 Brast07G016800 Brast07G026200 Brast07G029100 Brast07G034700 Brast07G036600 Brast07G038000 Brast07G046400 Brast07G055000
Brast07G069300 Brast07G076800 Brast07G087500 Brast07G093100 Brast07G096300 Brast07G105200 Brast07G110900 Brast07G115800 Brast07G127200 Brast07G128400 Brast07G133000 Brast07G134700 Brast07G139800 Brast07G142800 Brast07G145600 Brast07G159400 Brast07G168000 Brast07G168700 Brast07G175000 Brast07G178300 Brast07G186000 Brast07G201300 Brast07G214200 Brast07G216800 Brast07G231300
Brast07G232700 Brast07G232800 Brast07G238500 Brast08G006800 Brast08G014400 Brast08G030200 Brast08G037200 Brast08G038500 Brast08G046100 Brast08G049900 Brast08G059800 Brast08G065400 Brast08G070900 Brast08G075900 Brast08G100900 Brast08G103800 Brast08G110200 Brast08G111100 Brast08G113100 Brast08G114900 Brast08G138400 Brast08G138500 Brast08G141500 Brast08G154400 Brast08G159600
Brast08G169900 Brast08G184900 Brast08G189300 Brast08G193700 Brast08G209300 Brast08G212400 Brast08G216200 Brast08G219300 Brast08G220500 Brast08G229700 Brast08G238400 Brast08G239700 Brast08G244500 Brast09G001800 Brast09G003400 Brast09G008800 Brast09G009400 Brast09G010500 Brast09G015200 Brast09G016000 Brast09G019100 Brast09G020100 Brast09G024100 Brast09G041000 Brast09G041600
Brast09G047700 Brast09G048000 Brast09G054000 Brast09G093400 Brast09G102400 Brast09G115500 Brast09G119900 Brast09G123300 Brast09G123500 Brast09G145600 Brast09G157300 Brast09G160700 Brast09G164000 Brast09G172400 Brast09G172800 Brast09G175200 Brast09G186100 Brast09G190700 Brast09G197000 Brast09G201400 Brast09G202700 Brast09G206100 Brast09G230000 Brast09G230100 Brast09G231200
Brast09G237100 Brast09G239100 Brast09G240500 Brast09G251400 Brast09G258800 Brast09G265800 Brast10G025400 Brast10G026200 Brast10G027400 Brast10G031300 Brast10G035600 Brast10G038600 Brast10G042600 Brast10G046600 Brast10G069000 Brast10G079100 Brast10G079400 Brast10G080000 Brast10G087200 Brast10G088100 Brast10G096000 Brast10G097100 Brast10G105500 Brast10G106900 Brast10G110200
Brast10G110300 Brast10G114600 Brast10G138600 Brast10G142600 Brast10G173200 Brast10G176900 Brast10G190600
